Pathway: Bacterial secretion system - Pyrococcus furiosus DSM 3638
KEGG pathway pfu03070
Organism: Pyrococcus furiosus DSM 3638 (Prokaryotes > Archaea > Methanobacteriota > Pyrococcus)
Derived from the reference map by orthology, which does not show that the pathway is active here.
Class: Environmental Information Processing > Membrane transport

Gram-negative bacteria secrete a wide range of proteins whose functions include biogenesis of organelles, such as pilli and flagella, nutrient acquisition, virulence, and efflux of drugs and other toxins. Six distinct secretion systems have been shown to mediate protein export through the inner and outer membranes of Gram-negative bacteria. These pathways are highly conserved throughout the Gram-negative bacterial species. In Gram-positive bacteria, secreted proteins are commonly translocated across the single membrane by the Sec pathway or the two-arginine (Tat) pathway.

## Genes
- PF0174: protein export membrane protein [K03072]
- PF0173: protein-export membrane protein [K03074]
- PF1801: preprotein translocase [K03076]
- PF1766: signal recognition particle receptor (dpa) [K03110]
- PF1731: signal recognition particle protein srp54 [K03106; EC 3.6.5.4]
